# RNA processing > RNA chaperone activities > RNA chaperone (CSP)

Organism: Magnolia biondii
Source: MapMan bin assignment (PLAZA 5.0)

Genes assigned to this bin (8):
MBI18_g24218_MAGBIO, MBI05_g43611_MAGBIO, MBI05_g05279_MAGBIO, MBI14_g04427_MAGBIO, MBI15_g02684_MAGBIO, MBI07_g00475_MAGBIO, MBI15_g46597_MAGBIO, MBI04_g22608_MAGBIO

Identifier: 16.7.1
Parent bin: RNA processing > RNA chaperone activities
